Organism: Sus scrofa

Receptors in cell-cell communication lists:
[this ligand]: listed by ConnectomeDB2025; inferred from the human pair; PMID 18227064
PTPRD: listed by ConnectomeDB2025; inferred from the human pair; PMID 27225731
PTPRF: listed by ConnectomeDB2025; inferred from the human pair; PMID 27225731
PTPRS: listed by ConnectomeDB2025; inferred from the human pair; PMID 27225731

Ligand: LRFN5